Target: UGT1A9
Organism: Homo sapiens
Evidence: text mining, prediction, high-throughput screens or automatic expansion of pathway diagrams; not curated as such by hand
Identifier: O60656
Protein name: UDP-glucuronosyltransferase 1A9

Text-mined or predicted regulation:
1. CTCF (Transcriptional repressor CTCF) represses transcription of UGT1A9 [ORegAnno, DoRothEA confidence D; PMID 22951020]
2. IRF1 (Interferon regulatory factor 1) induces transcription of UGT1A9 [ExTRI; PMID 1431317]
3. IRF2 (Interferon regulatory factor 2) induces transcription of UGT1A9 [ExTRI; PMID 1431317]